Galactose metabolism in Enterobacter cloacae ERR2221194
Subsystem of AGORA2 Enterobacter cloacae ERR2221194, a genome-scale metabolic model of Enterobacter cloacae ERR2221194, version 2.01. It holds 10 reactions and 10 genes.

- D-Galactonate -> 2-Dehydro-3-deoxy-D-galactonate + H2O in the cytosol. galactonate dehydratase (EC 4.2.1.6), encoded by ERR2221194.contigs.RAST.CDS.1148.
- 2-Dehydro-3-deoxy-D-galactonate + ATP -> 2-Dehydro-3-deoxy-D-galactonate 6-phosphate + ADP + H+ in the cytosol. 2-dehydro-3-deoxygalactonokinase (EC 2.7.1.58), encoded by ERR2221194.contigs.RAST.CDS.1146.
- 2-Dehydro-3-deoxy-D-galactonate 6-phosphate <-> Glyceraldehyde 3-phosphate + Pyruvate in the cytosol. 2-dehydro-3-deoxy-6-phosphogalactonate aldolase (EC 4.1.2.21), encoded by ERR2221194.contigs.RAST.CDS.1147.
- D-Tagatose 1,6-biphosphate <-> Dihydroxyacetone phosphate + Glyceraldehyde 3-phosphate in the cytosol. Tagatose-bisphosphate aldolase (EC 4.1.2.40), encoded by ERR2221194.contigs.RAST.CDS.759.
- H2O + Lactose -> D-Galactose + D-glucose in the cytosol. b-galactosidase (EC 3.2.1.23), encoded by ERR2221194.contigs.RAST.CDS.4100.
- ATP + D-Galactose -> ADP + D-galactopyranose 1-phosphate + H+ in the cytosol. Galactokinase (EC 2.7.1.6), encoded by ERR2221194.contigs.RAST.CDS.2836.
- D-galactopyranose 1-phosphate + H+ + UTP <-> Diphosphate + UDP-D-galactose(2-) in the cytosol. Galactose-1-Phosphate Uridylyltransferase (EC 2.7.7.10, 2.7.7.64), encoded by ERR2221194.contigs.RAST.CDS.2837.
- UDPglucose <-> UDP-D-galactose(2-) in the cytosol. UDPglucose 4-Epimerase (EC 5.1.3.2), encoded by ERR2221194.contigs.RAST.CDS.2838.
- D-galactopyranose 1-phosphate + UDPglucose <-> D-Glucose 1-phosphate + UDP-D-galactose(2-) in the cytosol. UDPglucose-Hexose-1-Phosphate Uridylyltransferase (EC 2.7.7.12), no gene assigned.
- D-Glucose 1-phosphate + H+ + UTP <-> Diphosphate + UDPglucose in the cytosol. UTP-Glucose-1-Phosphate Uridylyltransferase (EC 2.7.7.9), encoded by ERR2221194.contigs.RAST.CDS.2135 or ERR2221194.contigs.RAST.CDS.1856.